Organism: Coniosporium apollinis CBS 100218. Proteins placed by automatic annotation (unreviewed entries).

Member: nitrite reductase [NAD(P)H] (EC 1.7.1.4); nitrite reductase (NADH) (EC 1.7.1.15). Genes: W97_08469 (R7Z4U9)
  NH4(+) + 3 NAD(+) + 2 H2O = nitrite + 3 NADH + 5 H(+) [RHEA:24628]
  NH4(+) + 3 NADP(+) + 2 H2O = nitrite + 3 NADPH + 5 H(+) [RHEA:24632]

Pathway: nitrate reduction (assimilation) (nitrogen metabolism) in Coniosporium apollinis CBS 100218.
